MapMan bin: Protein biosynthesis > translation initiation > Pre-Initiation Complex (PIC) module > eIF2 Met-tRNA binding factor activity > eIF2 Met-tRNA binding factor complex > component eIF2-beta
Species: Zea mays
Database: MapMan bin assignment (PLAZA 5.0)
Identifier: 17.4.1.2.1.2
Parent bin: Protein biosynthesis > translation initiation > Pre-Initiation Complex (PIC) module > eIF2 Met-tRNA binding factor activity > eIF2 Met-tRNA binding factor complex

Genes assigned to this bin (3):
- LOC100193916 (Eukaryotic translation initiation factor 2 subunit beta)
- LOC100282096 (eukaryotic translation initiation factor 2 beta subunit)
- LOC100502362 (eukaryotic translation initiation factor 2 beta subunit)
